Glycolysis / Gluconeogenesis - Duncaniella dubosii
KEGG pathway ddb00010
Organism: Duncaniella dubosii (Prokaryotes > Bacteria > Bacteroidota > Duncaniella)
Genes are placed on KEGG's reference pathway by orthology. The organism may not use every step.
Class: Metabolism > Carbohydrate metabolism

Glycolysis is the process of converting glucose into pyruvate and generating small amounts of ATP (energy) and NADH (reducing power). It is a central pathway that produces important precursor metabolites: six-carbon compounds of glucose-6P and fructose-6P and three-carbon compounds of glycerone-P, glyceraldehyde-3P, glycerate-3P, phosphoenolpyruvate, and pyruvate. Acetyl-CoA, another important precursor metabolite, is produced by oxidative decarboxylation of pyruvate. When the enzyme genes of this pathway are examined in completely sequenced genomes, the reaction steps of three-carbon compounds from glycerone-P to pyruvate form a conserved core module, which is found in almost all organisms and which sometimes contains operon structures in bacterial genomes. Gluconeogenesis is a synthesis pathway of glucose from noncarbohydrate precursors. It is essentially a reversal of glycolysis with minor variations of alternative paths.

Glycolysis (Embden-Meyerhof pathway), glucose => pyruvate (module M00001, partly present):
Step 1: alpha-D-Glucose => alpha-D-Glucose 6-phosphate. ATP + alpha-D-Glucose <=> ADP + alpha-D-Glucose 6-phosphate (R01786, EC 2.7.1.2). Catalysed by glucokinase: E7747_04045.
Step 2: alpha-D-Glucose 6-phosphate <=> D-Fructose 6-phosphate (R13199, EC 5.3.1.9). Catalysed by glucose-6-phosphate isomerase: E7747_09845.
Step 3: D-Fructose 6-phosphate => D-Fructose 1,6-bisphosphate. ATP + D-Fructose 6-phosphate <=> ADP + D-Fructose 1,6-bisphosphate (R00756, EC 2.7.1.11). Catalysed by 6-phosphofructokinase 1: pfkA (E7747_08540).
Step 4: D-Fructose 1,6-bisphosphate <=> Glycerone phosphate + D-Glyceraldehyde 3-phosphate (R01068, EC 4.1.2.13). Catalysed by fructose-bisphosphate aldolase, class II: E7747_01030.
Step 5: Glycerone phosphate <=> D-Glyceraldehyde 3-phosphate. D-Glyceraldehyde 3-phosphate <=> Glycerone phosphate (R01015, EC 5.3.1.1). Catalysed by triosephosphate isomerase (TIM): E7747_13180.
Step 6: D-Glyceraldehyde 3-phosphate <=> 3-Phospho-D-glyceroyl phosphate. Reaction R01061 or R01063. No gene is listed for this step.
Step 7: 3-Phospho-D-glyceroyl phosphate <=> 3-Phospho-D-glycerate. ATP + 3-Phospho-D-glycerate <=> ADP + 3-Phospho-D-glyceroyl phosphate (R01512, EC 2.7.2.3). Catalysed by phosphoglycerate kinase: E7747_12455.
Step 8: 3-Phospho-D-glycerate <=> 2-Phospho-D-glycerate. 2-Phospho-D-glycerate <=> 3-Phospho-D-glycerate (R01518, EC 5.4.2.11, 5.4.2.12). Catalysed by 2,3-bisphosphoglycerate-dependent phosphoglycerate mutase: gpmA (E7747_00740); 2,3-bisphosphoglycerate-independent phosphoglycerate mutase: E7747_04125; 2,3-bisphosphoglycerate-independent phosphoglycerate mutase: E7747_10310.
Step 9: 2-Phospho-D-glycerate <=> Phosphoenolpyruvate. 2-Phospho-D-glycerate <=> Phosphoenolpyruvate + H2O (R00658, EC 4.2.1.11). Catalysed by enolase 1/2/3: E7747_02690.
Step 10: Phosphoenolpyruvate => Pyruvate. Reaction R00200. No gene is listed for this step.

Further reactions:
  Oxaloacetate => Phosphoenolpyruvate. ATP + Oxaloacetate <=> ADP + Phosphoenolpyruvate + CO2 (R00341, EC 4.1.1.49). Catalysed by phosphoenolpyruvate carboxykinase (ATP): pckA (E7747_04735).
  Pyruvate <=> Acetyl-CoA. 2 Reduced ferredoxin + Acetyl-CoA + CO2 + 2 H+ <=> 2 Oxidized ferredoxin + Pyruvate + CoA (R01196, EC 1.2.7.1, 1.2.7.11). Catalysed by 2-oxoglutarate/2-oxoacid ferredoxin oxidoreductase subunit alpha: E7747_06390, vorB (E7747_08520); 2-oxoglutarate/2-oxoacid ferredoxin oxidoreductase subunit beta: E7747_06385, E7747_08515; pyruvate-ferredoxin/flavodoxin oxidoreductase: nifJ (E7747_14070).
  alpha-D-Glucose <=> beta-D-Glucose (R01602, EC 5.1.3.3). Catalysed by aldose 1-epimerase: E7747_01565, E7747_08080.
  beta-D-Glucose => beta-D-Glucose 6-phosphate. ATP + beta-D-Glucose <=> ADP + beta-D-Glucose 6-phosphate (R01600, EC 2.7.1.2). Catalysed by glucokinase: E7747_04045.
  alpha-D-Glucose 6-phosphate <=> beta-D-Glucose 6-phosphate (R02739, EC 5.3.1.9). Catalysed by glucose-6-phosphate isomerase: E7747_09845.
  alpha-D-Glucose 6-phosphate <=> beta-D-Fructose 6-phosphate (R02740, EC 5.3.1.9). Catalysed by glucose-6-phosphate isomerase: E7747_09845.
  Pyruvate <=> Phosphoenolpyruvate. ATP + Pyruvate + Orthophosphate <=> AMP + Phosphoenolpyruvate + Diphosphate (R00206, EC 2.7.9.1). Catalysed by pyruvate, orthophosphate dikinase: E7747_11975.
  Ethanol <=> Acetaldehyde. Ethanol + NAD+ <=> Acetaldehyde + NADH + H+ (R00754, EC 1.1.1.1). Catalysed by alcohol dehydrogenase: E7747_15670.
  D-Glucose 1-phosphate => alpha-D-Glucose. D-Glucose 1-phosphate + H2O <=> alpha-D-Glucose + Orthophosphate (R00947, EC 3.1.3.10). Catalysed by glucose-1-phosphatase: E7747_14225; glucose-1-phosphatase: E7747_05465.
  D-Glucose 1-phosphate <=> alpha-D-Glucose 6-phosphate (R00959, EC 5.4.2.2). Catalysed by phosphoglucomutase: E7747_03655.

Compounds on the reference map, across all species:
Pyruvate; Acetyl-CoA; D-Glucose; Acetate; Oxaloacetate; Thiamin diphosphate; Phosphoenolpyruvate; Acetaldehyde; D-Fructose 6-phosphate; D-Glucose 1-phosphate; Glycerone phosphate; D-Glyceraldehyde 3-phosphate; (S)-Lactate; 3-Phospho-D-glycerate; beta-D-Glucose; 3-Phospho-D-glyceroyl phosphate; alpha-D-Glucose; D-Fructose 1,6-bisphosphate; Ethanol; 2-Phospho-D-glycerate; alpha-D-Glucose 6-phosphate; 2,3-Bisphospho-D-glycerate; beta-D-Glucose 6-phosphate; Salicin; 2-(alpha-Hydroxyethyl)thiamine diphosphate; Arbutin; Arbutin 6-phosphate; Salicin 6-phosphate; Enzyme N6-(lipoyl)lysine; Enzyme N6-(dihydrolipoyl)lysine; [Dihydrolipoyllysine-residue acetyltransferase] S-acetyldihydrolipoyllysine

Modules complete in this genome:
  Pyruvate oxidation, pyruvate => acetyl-CoA (M00307)

Related pathways:
  Citrate cycle (TCA cycle); Pentose phosphate pathway; Starch and sucrose metabolism; Pyruvate metabolism; Propanoate metabolism; Carbon fixation by Calvin cycle
